Organism: Spirodela polyrhiza
Source: MapMan bin assignment (MapMan store resource 545)

Component NQO1/51kDa (1):
spipo8g0006700

Component NQO2/24kDa (1):
spipo9g0008900

Component NQO3/75kDa (1):
spipo20g0014500

MapMan bin: Cellular respiration > oxidative phosphorylation > NADH dehydrogenase complex > module N (electron input)
Identifier: 2.4.1.1
Parent bin: Cellular respiration > oxidative phosphorylation > NADH dehydrogenase complex
Child terms with annotated genes: Cellular respiration > oxidative phosphorylation > NADH dehydrogenase complex > module N (electron input) > component NQO1/51kDa (1); Cellular respiration > oxidative phosphorylation > NADH dehydrogenase complex > module N (electron input) > component NQO2/24kDa (1); Cellular respiration > oxidative phosphorylation > NADH dehydrogenase complex > module N (electron input) > component NQO3/75kDa (1)
